Organism: Petrocella atlantisensis. Proteins placed by automatic annotation (unreviewed entries).

Sub-pathway: chorismate from D-erythrose 4-phosphate and phosphoenolpyruvate
Step 1 of 7: 3-deoxy-7-phosphoheptulonate synthase (EC 2.5.1.54). Genes: PATL70BA_0925 (A0A3P7NZP7)
  D-erythrose 4-phosphate + phosphoenolpyruvate + H2O = 7-phospho-2-dehydro-3-deoxy-D-arabino-heptonate + phosphate [RHEA:14717]
Step 2 of 7: 3-dehydroquinate synthase (EC 4.2.3.4). Genes: aroB (PATL70BA_0136, A0A3P7PAD7)
  7-phospho-2-dehydro-3-deoxy-D-arabino-heptonate = 3-dehydroquinate + phosphate [RHEA:21968]
Step 3 of 7: 3-dehydroquinate dehydratase (EC 4.2.1.10). Genes: yqhS (PATL70BA_3446, A0A3P7PH80)
  3-dehydroquinate = 3-dehydroshikimate + H2O [RHEA:21096]
Step 4 of 7: shikimate dehydrogenase (NADP(+)) (EC 1.1.1.25). Genes: aroE (PATL70BA_3444, A0A3P7Q224)
  shikimate + NADP(+) = 3-dehydroshikimate + NADPH + H(+) [RHEA:17737]
Step 5 of 7: shikimate kinase (EC 2.7.1.71). Genes: aroK (PATL70BA_1118, A0A3P7PA14), aroK (PATL70BA_3445, A0A3P7S430)
  shikimate + ATP = 3-phosphoshikimate + ADP + H(+) [RHEA:13121]
Step 6 of 7: 3-phosphoshikimate 1-carboxyvinyltransferase (EC 2.5.1.19). Genes: aroA (PATL70BA_3122, A0A3P7Q0X9)
  3-phosphoshikimate + phosphoenolpyruvate = 5-O-(1-carboxyvinyl)-3-phosphoshikimate + phosphate [RHEA:21256]
Step 7 of 7: chorismate synthase (EC 4.2.3.5). Genes: aroC (PATL70BA_3008, A0A3P7P5T8)
  5-O-(1-carboxyvinyl)-3-phosphoshikimate = chorismate + phosphate [RHEA:21020]

Pathway: chorismate biosynthesis (metabolic intermediate biosynthesis) in Petrocella atlantisensis.
